Dimethylallyl diphosphate biosynthesis in Fonsecaea pedrosoi CBS 271.37

Class: Isoprenoid biosynthesis. Proteins placed by automatic annotation (unreviewed entries).

Sub-pathway: dimethylallyl diphosphate from isopentenyl diphosphate
Step 1 of 1: isopentenyl-diphosphate Delta-isomerase (EC 5.3.3.2). Genes: Z517_04924 (A0A0D2GLT4)
  isopentenyl diphosphate = dimethylallyl diphosphate [RHEA:23284]
